Tetrahydrofolylpolyglutamate biosynthesis in Herpetotheres cachinnans

Class: Cofactor biosynthesis. Proteins placed by automatic annotation (unreviewed entries).

Member: tetrahydrofolate synthase (EC 6.3.2.17). Genes: Fpgs (HERCAC_R00798, A0A7L0G978)
  (6S)-5,6,7,8-tetrahydrofolyl-(gamma-L-Glu)(n) + L-glutamate + ATP = (6S)-5,6,7,8-tetrahydrofolyl-(gamma-L-Glu)(n+1) + ADP + phosphate + H(+) [RHEA:10580]
